Organism: Acer truncatum
Source: MapMan bin assignment (PLAZA 5.0)

TNL-mediated (20):
Atru.chr10.815 Atru.chr13.609 Atru.chr3.3435 Atru.chr12.1320 Atru.chr10.830 Atru.chr13.2539 Atru.chr2.279 Atru.chr12.802 Atru.chr4.202 Atru.chr4.56 Atru.chr6.289 Atru.chr5.3398 Atru.chr2.44 Atru.chr12.1321 Atru.chr11.83 Atru.chr5.3401 Atru.chr10.1175 Atru.chr6.736 Atru.chr10.819 Atru.chr12.399

RIN4-RPM1 immune signalling (8):
Atru.chr1.2496, Atru.chr1.3219, Atru.chr10.2307, Atru.chr11.46, Atru.chr4.1607, Atru.chr6.1419, Atru.chr7.1712, Atru.chr7.1832

Regulatory protein (1):
Atru.chr2.3214

EDS1-PAD4/SAG101 signalling heterodimers (3):
Atru.chr8.2419, Atru.chr4.1002, Atru.chr9.2387

Co-regulatory protein (1):
Atru.chr1.614

Suppressor protein (1):
Atru.chr1.2485

MapMan bin: External stimuli response > pathogen > effector-triggered immunity (ETI) network
Identifier: 26.9.2
Parent bin: External stimuli response > pathogen
Child terms with annotated genes: External stimuli response > pathogen > effector-triggered immunity (ETI) network > TNL-mediated effector-triggered immunity (20); External stimuli response > pathogen > effector-triggered immunity (ETI) network > RIN4-RPM1 immune signalling (8); External stimuli response > pathogen > effector-triggered immunity (ETI) network > regulatory protein (NDR1) (1); External stimuli response > pathogen > effector-triggered immunity (ETI) network > EDS1-PAD4/SAG101 signalling heterodimers (3); External stimuli response > pathogen > effector-triggered immunity (ETI) network > co-regulatory protein (RAR1) (1); External stimuli response > pathogen > effector-triggered immunity (ETI) network > immunity suppressor protein (SOBER/TIPSY) (1)
